Organism: Boechera stricta
Source: BstrictaCyc enzyme list, placed on PMN pathways by enzyme name (computationally predicted pathway/genome database)

Reaction steps:
1. L-alanine + 2-oxoglutarate <=> pyruvate + L-glutamate (EC 2.6.1.2)
   no enzyme is linked to this step in the database
2. L-glutamate + H2O + NAD+ => 2-oxoglutarate + ammonium + NADH + H+ (EC 1.4.1.2)
   enzyme: NAD-dependent glutamate dehydrogenase, encoded by Bostr.2570s0318, Bostr.13129s0221, Bostr.26527s0392
3. pyruvate + NADH + H+ <=> (R)-lactate + NAD+ (EC 1.1.1.28)
   no enzyme is linked to this step in the database
   follows step 1

Genes (3): Bostr.2570s0318, Bostr.13129s0221, Bostr.26527s0392

The pathway described above is: L-alanine degradation II (to D-lactate)

Identifier: ALACAT2-PWY
Pathway class: L-alanine Degradation
Evidence in the reference record: computational

Summary (from the reference record of this pathway):
Summary from MetaCyc: Some anaerobic bacteria can ferment amino acids. [Clostridium] propionicum can ferment L-alanine as shown in this pathway and the associated pathway link. The amino group of L-alanine is transferred to 2-oxoglutarate, resulting in the formation of pyruvate and L-glutamate. 2-oxoglutarate is regenerated by NAD-dependent glutamate dehydrogenase, producing ammonia. pyruvate is reduced to (R)-lactate ((R)-lactate), which is subsequently reduced to propanoate. Pyruvate can also be oxidized to acetate and CO2 [PMID 6586495, 12603323, 11784332]. For information about the full pathway, see L-alanine fermentation to propanoate and acetate.
